Glycogen biosynthesis in Microbacterium oleivorans

Class: Glycan biosynthesis. Proteins placed by automatic annotation (unreviewed entries).

Member: glucose-1-phosphate adenylyltransferase (EC 2.7.7.27). Genes: glgC (BW34_00151, A0A031FY67)
  alpha-D-glucose 1-phosphate + ATP + H(+) = ADP-alpha-D-glucose + diphosphate [RHEA:12120]
Member: maltokinase (EC 2.7.1.175). Genes: BW34_01369 (A0A031FU59)
  D-maltose + ATP = alpha-maltose 1-phosphate + ADP + H(+) [RHEA:31915]
Other members. Genes: glgB (BW34_00474, A0A031G045)
